Cofactor and Prosthetic Group Biosynthesis in Mucilaginibacter mallensis MP1X4
Subsystem of EMBL GEMs Mucilaginibacter mallensis MP1X4, a genome-scale metabolic model of Mucilaginibacter mallensis MP1X4. It holds 112 reactions and 96 genes.
The model file names no subsystems; reactions are grouped by the subsystem or pathway that their identifiers have in BiGG, VMH, KEGG or MetaCyc, so a group may be only a fragment of its pathway.

reaction | equation | compartment | EC | gene rule | PMID
ADCL: 4-aminobenzoate synthase | 4-amino-4-deoxychorismate => 4-Aminobenzoate + H+ + Pyruvate | cytosol | 4.1.3.38 | WP_091370830.1 or WP_091372330.1 | -
DHPS2: Dihydropteroate synthase | 4-Aminobenzoate + 6-hydroxymethyl-dihydropterin pyrophosphate => Dihydropteroate + Diphosphate | cytosol | 2.5.1.15 | WP_091379465.1 | -
DHFS: Dihydrofolate synthase | ATP + Dihydropteroate + L-Glutamate => ADP + 7,8-Dihydrofolate + H+ + Phosphate | cytosol | 6.3.2.17 | WP_091369285.1 | -
DHFR: Dihydrofolate reductase | 7,8-Dihydrofolate + H+ + NADPH <=> NADP+ + 5,6,7,8-Tetrahydrofolate | cytosol | 1.5.1.3 | WP_091380547.1 | -
DXPS: 1-deoxy-D-xylulose 5-phosphate synthase | Glyceraldehyde 3-phosphate + H+ + Pyruvate => CO2 + 1-deoxy-D-xylulose 5-phosphate | cytosol | 2.2.1.7 | WP_091380088.1 | -
DXPRIi: 1-deoxy-D-xylulose reductoisomerase | 1-deoxy-D-xylulose 5-phosphate + H+ + NADPH => 2-C-methyl-D-erythritol 4-phosphate + NADP+ | cytosol | 1.1.1.267 | WP_091380468.1 | -
MEPCT: 2-C-methyl-D-erythritol 4-phosphate cytidylyltransferase | 2-C-methyl-D-erythritol 4-phosphate + CTP + H+ => 4-(cytidine 5'-diphospho)-2-C-methyl-D-erythritol + Diphosphate | cytosol | 2.7.7.60 | WP_091374293.1 | -
CDPMEK: 4-(cytidine 5'-diphospho)-2-C-methyl-D-erythritol kinase | 4-(cytidine 5'-diphospho)-2-C-methyl-D-erythritol + ATP => 2-phospho-4-(cytidine 5'-diphospho)-2-C-methyl-D-erythritol + ADP + H+ | cytosol | 2.7.1.148 | WP_091380539.1 | -
MECDPS: 2-C-methyl-D-erythritol 2,4-cyclodiphosphate synthase | 2-phospho-4-(cytidine 5'-diphospho)-2-C-methyl-D-erythritol => 2-C-methyl-D-erythritol 2,4-cyclodiphosphate + CMP | cytosol | 4.6.1.12 | WP_091380076.1 | -
MECDPDH2: 2C-methyl-D-erythritol 2,4 cyclodiphosphate dehydratase | 2-C-methyl-D-erythritol 2,4-cyclodiphosphate + NADH => 1-hydroxy-2-methyl-2-(E)-butenyl 4-diphosphate + H2O + NAD+ | cytosol | - | WP_091374403.1 | -
DMPPS: 1-hydroxy-2-methyl-2-(E)-butenyl 4-diphosphate reductase (dmpp) | H+ + 1-hydroxy-2-methyl-2-(E)-butenyl 4-diphosphate + NADH => Dimethylallyl diphosphate + H2O + NAD+ | cytosol | 1.17.1.2 | WP_091367621.1 or WP_091380174.1 | -
DMATT: Dimethylallyltranstransferase | Dimethylallyl diphosphate + Isopentenyl diphosphate => Geranyl diphosphate + Diphosphate | cytosol | 2.5.1.1 | WP_091374040.1 or WP_091378320.1 | -
GRTT: Geranyltranstransferase | Geranyl diphosphate + Isopentenyl diphosphate => Farnesyl diphosphate + Diphosphate | cytosol | 2.5.1.10 | WP_091374040.1 or WP_091375793.1 or WP_091378320.1 | -
OCTDPS: Octaprenyl pyrophosphate synthase | Farnesyl diphosphate + 5 Isopentenyl diphosphate => All-trans-Octaprenyl diphosphate + 5 Diphosphate | cytosol | 2.5.1.90 | WP_091378320.1 | -
DHNAOT4: 1,4-dihydroxy-2-naphthoate octaprenyltransferase | 1,4-Dihydroxy-2-naphthoate + H+ + All-trans-Octaprenyl diphosphate => 2-Demethylmenaquinol 8 + CO2 + Diphosphate | cytosol | 2.5.1.74 | WP_091371306.1 and WP_091375433.1 | -
AMMQLT8: S-adenosylmethione:2-demthylmenaquinole methyltransferase (menaquinone 8) | 2-Demethylmenaquinol 8 + S-Adenosyl-L-methionine => S-Adenosyl-L-homocysteine + H+ + Menaquinol 8 | cytosol | 2.1.1.163 | WP_091375428.1 | -
UDCPDPS: Undecaprenyl diphosphate synthase | Farnesyl diphosphate + 8 Isopentenyl diphosphate => 8 Diphosphate + Undecaprenyl diphosphate | cytosol | 2.5.1, 2.5.1.31, 2.5.1. | WP_091375400.1 | -
IPDPS: 1-hydroxy-2-methyl-2-(E)-butenyl 4-diphosphate reductase (ipdp) | H+ + 1-hydroxy-2-methyl-2-(E)-butenyl 4-diphosphate + NADH => H2O + Isopentenyl diphosphate + NAD+ | cytosol | 1.17.1.2 | WP_091367621.1 or WP_091380174.1 | -
PDX5PS: Pyridoxine 5'-phosphate synthase | 1-deoxy-D-xylulose 5-phosphate + NAD+ + O-Phospho-4-hydroxy-L-threonine => CO2 + H+ + 2 H2O + NADH + Pyridoxine 5'-phosphate + Phosphate | cytosol | - | WP_091373464.1 or WP_091378980.1 or (WP_091378980.1 and WP_091379068.1) | -
PDX5POi: Pyridoxine 5'-phosphate oxidase | O2 + Pyridoxine 5'-phosphate => Hydrogen peroxide + Pyridoxal 5'-phosphate | cytosol | 1.4.3.5 | WP_091375152.1 | -
ALATA_D2: D-alanine transaminase | D-Alanine + Pyridoxal 5'-phosphate => Pyridoxamine 5'-phosphate + Pyruvate | cytosol | - | WP_091368327.1 | -
HYPOE: Hypothetical enyme | H2O + Pyridoxamine 5'-phosphate => Phosphate + Pyridoxamine | cytosol | 3.1.3.74 | WP_091372985.1 or WP_091377584.1 | -
PYAM5PO: Pyridoxamine 5'-phosphate oxidase | H2O + O2 + Pyridoxamine 5'-phosphate => Hydrogen peroxide + Ammonium + Pyridoxal 5'-phosphate | cytosol | 1.4.3.5 | WP_091375152.1 | -
ALATA_L2: Alanine transaminase | L-Alanine + Pyridoxal 5'-phosphate => Pyridoxamine 5'-phosphate + Pyruvate | cytosol | - | WP_091368327.1 | -
PYDXPP: Pyridoxal 5-phosphate phosphatase | H2O + Pyridoxal 5'-phosphate => Phosphate + Pyridoxal | cytosol | 3.1.3.74 | WP_091372985.1 or WP_091377584.1 | -
PYDXK: Pyridoxal kinase | ATP + Pyridoxal => ADP + H+ + Pyridoxal 5'-phosphate | cytosol | 2.7.1.35 | - | -
PDXPP: Pyridoxine 5-phosphate phosphatase | H2O + Pyridoxine 5'-phosphate => Phosphate + Pyridoxine | cytosol | 3.1.3.74 | WP_091372985.1 or WP_091377584.1 | -
THZPSN3: Thiazole phosphate synthesis | ATP + Dehydroglycine + 1-deoxy-D-xylulose 5-phosphate + H+ + IscS with bound sulfur + NADPH => 4-Methyl-5-(2-phosphoethyl)-thiazole + AMP + CO2 + 2 H2O + IscS sulfur acceptor protein + NADP+ + Diphosphate | cytosol | - | - | -
TMPPP: Thiamine-phosphate diphosphorylase | 2-Methyl-4-amino-5-hydroxymethylpyrimidine diphosphate + 4-Methyl-5-(2-phosphoethyl)-thiazole + H+ => Diphosphate + Thiamin monophosphate | cytosol | 2.5.1.3 | WP_091368686.1 or WP_091373194.1 or WP_091373206.1 | -
TMPK: Thiamine-phosphate kinase | ATP + Thiamin monophosphate => ADP + Thiamine diphosphate | cytosol | 2.7.4.16 | WP_091378708.1 | -
ICYSDS: ISC Cysteine desulfuration | L-Cysteine + IscS sulfur acceptor protein => L-Alanine + IscS with bound sulfur | cytosol | - | WP_091369499.1 or WP_091371286.1 or WP_091375232.1 | -
I2FE2SR: ISC [2Fe-2S] regeneration | [2Fe-1S] desulfurated iron-sulfur cluster + IscS with bound sulfur + IscU scaffold protein => 4 H+ + IscS sulfur acceptor protein + IscU with bound [2Fe-2S] cluster | cytosol | - | WP_091375232.1 and WP_091375236.1 | -
I2FE2SS2: ISC [2Fe-2S] Synthesis II | FADH2 + 2 Fe2+ + 2 IscS with bound sulfur + IscU with bound [2Fe-2S] cluster => FAD + 6 H+ + 2 IscS sulfur acceptor protein + IscU with two bound [2Fe-2S] clusters | cytosol | - | - | -
I4FE4SR: ISC [4Fe-4S] Reduction | FADH2 + 2 H+ + IscU with two bound [2Fe-2S] clusters => FAD + IscU with bound [4Fe-4S] cluster | cytosol | - | WP_091375236.1 | -
I4FE4ST: ISC [4Fe-4S] Transfer | 4 H+ + IscU with bound [4Fe-4S] cluster => [4Fe-4S] iron-sulfur cluster + IscU scaffold protein | cytosol | - | WP_091375236.1 and WP_091375239.1 | -
LIPOS: Lipoate synthase | [4Fe-4S] iron-sulfur cluster + 2 S-Adenosyl-L-methionine + H+ + NAD+ + Octanoate (protein bound) => [2Fe-2S] iron-sulfur cluster + 2 5'-Deoxyadenosine + 2 Fe2+ + Lipoate (protein bound) + 2 L-Methionine + NADH | cytosol | - | WP_091378601.1 | -
BTS5: Biotin synthase | [2Fe-2S] iron-sulfur cluster + S-Adenosyl-L-methionine + Dethiobiotin => [2Fe-1S] desulfurated iron-sulfur cluster + Biotin + 5'-Deoxyadenosine + H+ + L-Methionine | cytosol | - | WP_091371373.1 | -
BTS3r: Biotin synthase | Dethiobiotin + 2 Sulfur <=> Biotin + Hydrogen sulfide | cytosol | 2.8.1.6 | - | -
5DOAN: 5'-deoxyadenosine nuclosidase | 5'-Deoxyadenosine + H2O => 5'-deoxyribose + Adenine | cytosol | - | - | -
FCLT: Ferrochelatase | Fe2+ + Protoporphyrin => 2 H+ + Protoheme | cytosol | 4.99.1.1 | WP_091367624.1 | -
SHCHF: Sirohydrochlorin ferrochelatase | Fe2+ + Sirohydrochlorin => 3 H+ + Siroheme | cytosol | 4.99.1.4 | WP_091371698.1 or WP_091371700.1 or WP_091377354.1 | -
I2FE2ST: ISC [2Fe-2S] Transfer | 4 H+ + IscU with bound [2Fe-2S] cluster => [2Fe-2S] iron-sulfur cluster + IscU scaffold protein | cytosol | - | WP_091375236.1 and WP_091375239.1 | -
AMPMS: 4-amino-2-methyl-5-phosphomethylpyrimidine synthetase | 5-amino-1-(5-phospho-D-ribosyl)imidazole + H2O => 4-Amino-2-methyl-5-phosphomethylpyrimidine + 2 Formate + 4 H+ | cytosol | - | WP_091373213.1 | -
PMPK: Phosphomethylpyrimidine kinase | 4-Amino-2-methyl-5-phosphomethylpyrimidine + ATP => 2-Methyl-4-amino-5-hydroxymethylpyrimidine diphosphate + ADP | cytosol | 2.7.4.7 | WP_091373194.1 | -
AMPMS2: 4-amino-2-methyl-5-phosphomethylpyrimidine synthetase | 5-amino-1-(5-phospho-D-ribosyl)imidazole + H2O + NAD+ => 4-Amino-2-methyl-5-phosphomethylpyrimidine + 2 Formate + 3 H+ + NADH | cytosol | - | WP_091373213.1 | -
ASP1DC: Aspartate 1-decarboxylase | L-Aspartate + H+ => Beta-Alanine + CO2 | cytosol | 4.1.1.15 | WP_091367805.1 | -
PANTS: Pantothenate synthase | Beta-Alanine + ATP + (R)-Pantoate => AMP + H+ + (R)-Pantothenate + Diphosphate | cytosol | 6.3.2.1 | WP_091367807.1 | -
PNTK: Pantothenate kinase | ATP + (R)-Pantothenate => D-4'-Phosphopantothenate + ADP + H+ | cytosol | 2.7.1.33 | WP_091368291.1 or WP_091371141.1 | -
PPNCL2: Phosphopantothenate-cysteine ligase | D-4'-Phosphopantothenate + CTP + L-Cysteine => N-((R)-4-Phosphopantothenoyl)-L-cysteine + CMP + H+ + Diphosphate | cytosol | 6.3.2.5 | WP_091376451.1 | -
PPCDC: Phosphopantothenoylcysteine decarboxylase | N-((R)-4-Phosphopantothenoyl)-L-cysteine + H+ => CO2 + Pantetheine 4'-phosphate | cytosol | 4.1.1.36 | WP_091376451.1 | -
PTPATi: Pantetheine-phosphate adenylyltransferase | ATP + H+ + Pantetheine 4'-phosphate => Dephospho-CoA + Diphosphate | cytosol | 2.7.7.3 | WP_091373064.1 | -
DPCOAK: Dephospho-CoA kinase | ATP + Dephospho-CoA => ADP + CoA + H+ | cytosol | 2.7.1.24 | WP_091371281.1 | -
ASPO3: L-aspartate oxidase | L-Aspartate + Ubiquinone-8 => H+ + Iminoaspartate + Ubiquinol-8 | cytosol | - | WP_091378702.1 | -
QULNS: Quinolinate synthase | Dihydroxyacetone phosphate + Iminoaspartate => 2 H2O + Phosphate + Quinolinate | cytosol | 2.5.1.72 | WP_091378705.1 | -
NNDPR: Nicotinate-nucleotide diphosphorylase (carboxylating) | 2 H+ + 5-Phospho-alpha-D-ribose 1-diphosphate + Quinolinate => CO2 + Nicotinate D-ribonucleotide + Diphosphate | cytosol | 2.4.2.19 | WP_091380297.1 | -
ASPO4: L-aspartate oxidase | L-Aspartate + Menaquinone 8 => H+ + Iminoaspartate + Menaquinol 8 | cytosol | - | WP_091378702.1 | -
ASPO5: L-aspartate oxidase | L-Aspartate + Fumarate => H+ + Iminoaspartate + Succinate | cytosol | 1.5.99 | WP_091378702.1 | -
ASPO6: L-aspartate oxidase | L-Aspartate + O2 => H+ + Hydrogen peroxide + Iminoaspartate | cytosol | 1.4.3.16 | WP_091378702.1 | -
BTS2: Biotin synthase (ala-L producing) | L-Cysteine + Dethiobiotin => L-Alanine + Biotin + 2 H+ | cytosol | - | WP_091371373.1 | -
BTS4: Biotin synthase | S-Adenosyl-L-methionine + Dethiobiotin + Sulfur => Biotin + 5'-Deoxyadenosine + H+ + L-Methionine | cytosol | 2.8.1.6 | WP_091371373.1 | -
DB4PS: 3,4-Dihydroxy-2-butanone-4-phosphate synthase | D-Ribulose 5-phosphate => 3,4-dihydroxy-2-butanone 4-phosphate + Formate + H+ | cytosol | 4.1.99.12 | WP_091378191.1 | -
RBFSa: Riboflavin synthase | 4-(1-D-Ribitylamino)-5-aminouracil + 3,4-dihydroxy-2-butanone 4-phosphate => 6,7-Dimethyl-8-(1-D-ribityl)lumazine + 2 H2O + Phosphate | cytosol | 2.5.1.78 | WP_091378610.1 or (WP_091371726.1 and WP_091378610.1) | -
RBFSb: Riboflavin synthase | 2 6,7-Dimethyl-8-(1-D-ribityl)lumazine => 4-(1-D-Ribitylamino)-5-aminouracil + Riboflavin | cytosol | 2.5.1.9 | WP_091378610.1 or (WP_091371726.1 and WP_091378610.1) | -
RBFK: Riboflavin kinase | ATP + Riboflavin => ADP + FMN + H+ | cytosol | 2.7.1.26 | WP_091379173.1 | -
FMNAT: FMN adenylyltransferase | ATP + FMN + H+ => FAD + Diphosphate | cytosol | 2.7.7.2 | WP_091379173.1 | -
FMNRx: FMN reductase | FMN + H+ + NADH => Reduced FMN + NAD+ | cytosol | 1.5.1.42 | WP_091369666.1 or WP_091371108.1 | -
FMNRx2: FMN reductase | FMN + H+ + NADPH => Reduced FMN + NADP+ | cytosol | 1.5.1.39 | WP_091371108.1 | -
DHBSH_1: 2 3 dihydroxybenzoylserine hydrolase | 2,3-dihydroxybenzoylserine + H2O => 2,3-Dihydroxybenzoate + H+ + L-Serine | cytosol | - | - | -
DHBS: 2,3-dihydroxybenzoate adenylate synthase | 2,3-Dihydroxybenzoate + ATP + H+ => (2,3-Dihydroxybenzoyl)adenylate + Diphosphate | cytosol | 2.7.7.58 | - | -
ENTCS: Enterochelin synthase | 3 (2,3-Dihydroxybenzoyl)adenylate + 3 L-seryl-AMP => 6 AMP + Enterochelin + 9 H+ | cytosol | - | - | -
SERASr: (L-seryl)adenylate synthase | ATP + H+ + L-Serine <=> Diphosphate + L-seryl-AMP | cytosol | - | WP_091370211.1 | -
E4PD: Erythrose 4-phosphate dehydrogenase | D-Erythrose 4-phosphate + H2O + NAD+ <=> 4-Phospho-D-erythronate + 2 H+ + NADH | cytosol | 1.2.1.72 | WP_091368700.1 or WP_091370195.1 | -
PERD: Erythronate 4-phosphate (4per) dehydrogenase | 4-Phospho-D-erythronate + NAD+ <=> H+ + NADH + 2-Oxo-3-hydroxy-4-phosphobutanoate | cytosol | 1.1.1.290 | WP_091378962.1 | -
OHPBAT: O-Phospho-4-hydroxy-L-threonine:2-oxoglutarate aminotransferase | L-Glutamate + 2-Oxo-3-hydroxy-4-phosphobutanoate <=> 2-Oxoglutarate + O-Phospho-4-hydroxy-L-threonine | cytosol | 2.6.1.52 | WP_091372288.1 | -
4HTHRS: 4-Hydroxy-L-threonine synthase | H2O + O-Phospho-4-hydroxy-L-threonine => 4-Hydroxy-L-threonine + Phosphate | cytosol | 4.2.3.1 | WP_091378060.1 | -
4HTHRK: 4-Hydroxy-L-threonine kinase | 4-Hydroxy-L-threonine + ATP => ADP + H+ + O-Phospho-4-hydroxy-L-threonine | cytosol | 2.7.1 | - | -
GDPDPK: GDP diphosphokinase | ATP + GDP => AMP + H+ + Guanosine 3',5'-bis(diphosphate) | cytosol | 2.7.6.5 | WP_091370809.1 | -
PPGPPDP: Guanosine-3',5'-bis(diphosphate) 3'-diphosphatase | H2O + Guanosine 3',5'-bis(diphosphate) => GDP + Diphosphate | cytosol | 3.1.7.2 | WP_091370837.1 | -
GTHOr: Glutathione oxidoreductase | Oxidized glutathione + H+ + NADPH <=> 2 Reduced glutathione + NADP+ | cytosol | 1.8.1.7 | - | -
GTHRDHpp: Glutathione hydralase (periplasmic) | Reduced glutathione + H2O => Cys-Gly + L-Glutamate | periplasm | 3.4.19, 3.4.19.13 | WP_091380772.1 | -
GTPCI: GTP cyclohydrolase I | GTP + H2O => 2-Amino-4-hydroxy-6-(erythro-1,2,3-trihydroxypropyl)dihydropteridine triphosphate + Formate + H+ | cytosol | 3.5.4.16 | WP_091378256.1 | -
DNTPPA: Dihydroneopterin triphosphate pyrophosphatase | 2-Amino-4-hydroxy-6-(erythro-1,2,3-trihydroxypropyl)dihydropteridine triphosphate + H2O => Dihydroneopterin monophosphate + H+ + Diphosphate | cytosol | 3.6.1.67 | WP_091368033.1 or WP_091370475.1 or WP_091377104.1 | -
DNMPPA: Dihydroneopterin monophosphate dephosphorylase | Dihydroneopterin monophosphate + H2O => Dihydroneopterin + Phosphate | cytosol | 3.6.1.- | WP_091370475.1 | -
DHNPA2r: Dihydroneopterin aldolase reversible | Dihydroneopterin <=> 6-hydroxymethyl dihydropterin + Glycolaldehyde | cytosol | 4.1.2.25 | - | -
HPPK2: 6-hydroxymethyl-dihydropterin pyrophosphokinase | 6-hydroxymethyl dihydropterin + ATP => 6-hydroxymethyl-dihydropterin pyrophosphate + AMP + H+ | cytosol | 2.7.6.3 | WP_091373697.1 | -
GTPCII2: GTP cyclohydrolase II (25drapp) | GTP + 3 H2O => 2,5-Diamino-6-(ribosylamino)-4-(3H)-pyrimidinone 5'-phosphate + Formate + 2 H+ + Diphosphate | cytosol | 3.5.4.25 | WP_091378191.1 | -
DHPPDA2: Diaminohydroxyphosphoribosylaminopryrimidine deaminase (25drapp) | 2,5-Diamino-6-(ribosylamino)-4-(3H)-pyrimidinone 5'-phosphate + H+ + H2O => 5-Amino-6-(5'-phosphoribosylamino)uracil + Ammonium | cytosol | 3.5.4.26 | WP_091371365.1 | -
APRAUR: 5-amino-6-(5-phosphoribosylamino)uracil reductase | 5-Amino-6-(5'-phosphoribosylamino)uracil + H+ + NADPH => 5-Amino-6-(5'-phosphoribitylamino)uracil + NADP+ | cytosol | 1.1.1.193 | WP_091371365.1 | -
PMDPHT: Pyrimidine phosphatase | 5-Amino-6-(5'-phosphoribitylamino)uracil + H2O => 4-(1-D-Ribitylamino)-5-aminouracil + Phosphate | cytosol | 3.1.3.- | - | -
GTPDPK: GTP diphosphokinase | ATP + GTP => AMP + Guanosine 3'-diphosphate 5'-triphosphate + H+ | cytosol | 2.7.6.5 | WP_091370809.1 | -
GDPTPDP: Guanosine 3'-diphosphate 5'-triphosphate 3'-diphosphatase | Guanosine 3'-diphosphate 5'-triphosphate + H2O => GTP + Diphosphate | cytosol | 3.1.7.2 | WP_091370837.1 | -
HMPK1: Hydroxymethylpyrimidine kinase (ATP) | 4-Amino-5-hydroxymethyl-2-methylpyrimidine + ATP => 4-Amino-2-methyl-5-phosphomethylpyrimidine + ADP + H+ | cytosol | 2.7.1.49 | WP_091373194.1 | -
LIPOCT: Lipoyl(octanoyl) transferase | H+ + Octanoyl-ACP (n-C8:0ACP) => Acyl carrier protein + Octanoate (protein bound) | cytosol | - | WP_091368431.1 | -
MOHMT: 3-methyl-2-oxobutanoate hydroxymethyltransferase | 3-Methyl-2-oxobutanoate + H2O + 5,10-Methylenetetrahydrofolate => 2-Dehydropantoate + 5,6,7,8-Tetrahydrofolate | cytosol | 2.1.2.11 | WP_091369600.1 | -
DPR: 2-dehydropantoate 2-reductase | 2-Dehydropantoate + H+ + NADPH => NADP+ + (R)-Pantoate | cytosol | 1.1.1.169 | WP_091379343.1 | -
NADDP: NAD diphosphatase | H2O + NAD+ => AMP + 2 H+ + NMN | cytosol | 3.6.1.9 | WP_091368773.1 | -
NMNAT: Nicotinamide-nucleotide adenylyltransferase | ATP + H+ + NMN => NAD+ + Diphosphate | cytosol | 2.7.7.18 | WP_091367645.1 or WP_091367783.1 | -
NADK: NAD kinase | ATP + NAD+ => ADP + H+ + NADP+ | cytosol | 2.7.1.23 | WP_091375411.1 | -
NNAM: Nicotinamidase | H2O + Nicotinamide => Nicotinate + Ammonium | cytosol | 3.5.1.19 | WP_091379685.1 | -
RNMK: Ribosylnicotinamide kinase | ATP + N Ribosylnicotinamide C11H15N2O5 => ADP + H+ + NMN | cytosol | 2.7.1.22 | WP_091367783.1 or WP_091379782.1 | -
TYRL: Tyrosine lyase | S-Adenosyl-L-methionine + NADPH + L-Tyrosine => P-Cresol + 5'-Deoxyadenosine + Dehydroglycine + H+ + L-Methionine + NADP+ | cytosol | 4.1.99.19 | WP_091373203.1 | -
CPPPGO: Coproporphyrinogen oxidase (O2 required) | Coproporphyrinogen III + 2 H+ + O2 => 2 CO2 + 2 H2O + Protoporphyrinogen IX | cytosol | 1.3.3.3 | WP_091369873.1 or WP_091372214.1 | -
PPPGO: Protoporphyrinogen oxidase (aerobic) | 1.5 O2 + Protoporphyrinogen IX => 3 H2O + Protoporphyrin | cytosol | 1.3.3.4 | WP_091371363.1 or WP_091376975.1 | -
G1SAT: Glutamate-1-semialdehyde aminotransferase | L-Glutamate 1-semialdehyde <=> 5-Amino-4-oxopentanoate | cytosol | 5.4.3.8 | WP_091373875.1 or WP_091376985.1 | -
PPBNGS: Porphobilinogen synthase | 2 5-Amino-4-oxopentanoate => H+ + 2 H2O + Porphobilinogen | cytosol | 4.2.1.24 | WP_091376988.1 | -
HMBS: Hydroxymethylbilane synthase | H2O + 4 Porphobilinogen => Hydroxymethylbilane + 4 Ammonium | cytosol | 4.3.1.8 | WP_091380808.1 | -
UPP3S: Uroporphyrinogen-III synthase | Hydroxymethylbilane => H2O + Uroporphyrinogen III | cytosol | 4.2.1.75 | WP_091371700.1 | -
UPP3MT: Uroporphyrinogen methyltransferase | 2 S-Adenosyl-L-methionine + Uroporphyrinogen III => 2 S-Adenosyl-L-homocysteine + Dihydrosirohydrochlorin + H+ | cytosol | 2.1.1.107 | WP_091368648.1 or WP_091371698.1 or WP_091371700.1 or WP_091377354.1 | -
SHCHD2: Sirohydrochlorin dehydrogenase (NAD) | Dihydrosirohydrochlorin + NAD+ => H+ + NADH + Sirohydrochlorin | cytosol | 1.3.1.76 | WP_091371698.1 or WP_091371700.1 or WP_091377354.1 | -
UPPDC1: Uroporphyrinogen decarboxylase (uroporphyrinogen III) | 4 H+ + Uroporphyrinogen III => 4 CO2 + Coproporphyrinogen III | cytosol | 4.1.1.37 | WP_091376977.1 | -
GLUTRR: Glutamyl-tRNA reductase | L-Glutamyl-tRNA(Glu) + H+ + NADPH => L-Glutamate 1-semialdehyde + NADP+ + TRNA (Glu) | cytosol | 1.2.1.70 | WP_091376994.1 | -
GLUTRS: Glutamyl-tRNA synthetase | ATP + L-Glutamate + TRNA (Glu) => AMP + L-Glutamyl-tRNA(Glu) + Diphosphate | cytosol | 6.1.1.24 | WP_091376629.1 | -

Genes: WP_091378060.1, WP_091370830.1, WP_091372330.1, WP_091368327.1, WP_091375428.1, WP_091373213.1, WP_091371365.1, WP_091367805.1, WP_091378702.1, WP_091371373.1, WP_091380539.1, WP_091369873.1, WP_091372214.1, WP_091378191.1, WP_091380547.1, WP_091369285.1, WP_091371306.1, WP_091375433.1, WP_091379465.1, WP_091374040.1, WP_091378320.1, WP_091367621.1, WP_091380174.1, WP_091370475.1, WP_091368033.1, WP_091377104.1, WP_091371281.1, WP_091379343.1, WP_091380468.1, WP_091380088.1, WP_091368700.1, WP_091370195.1, WP_091367624.1, WP_091379173.1, WP_091369666.1, WP_091371108.1, WP_091373875.1, WP_091376985.1, WP_091370809.1, WP_091370837.1, WP_091376994.1, WP_091376629.1, WP_091375793.1, WP_091380772.1, WP_091378256.1, WP_091380808.1, WP_091373194.1, WP_091373697.1, WP_091372985.1, WP_091377584.1, WP_091375232.1, WP_091375236.1, WP_091375239.1, WP_091369499.1, WP_091371286.1, WP_091368431.1, WP_091378601.1, WP_091374403.1, WP_091380076.1, WP_091374293.1, WP_091369600.1, WP_091368773.1, WP_091375411.1, WP_091367645.1, WP_091367783.1, WP_091379685.1, WP_091380297.1, WP_091372288.1, WP_091367807.1, WP_091375152.1, WP_091373464.1, WP_091378980.1, WP_091379068.1, WP_091378962.1, WP_091368291.1, WP_091371141.1, WP_091376988.1, WP_091376451.1, WP_091371363.1, WP_091376975.1, WP_091373064.1, WP_091378705.1, WP_091378610.1, WP_091371726.1, WP_091379782.1, WP_091370211.1, WP_091371698.1, WP_091371700.1, WP_091377354.1, WP_091378708.1, WP_091368686.1, WP_091373206.1, WP_091373203.1, WP_091375400.1, WP_091368648.1, WP_091376977.1